Organism: Lonicera japonica
Source: MapMan bin assignment (PLAZA 5.0)

Genes assigned to this bin (2):
- Lj7A409G61
- Lj3C1049G3

MapMan bin: RNA biosynthesis > RNA polymerase II-dependent transcription > transcription termination > R-loop removal > ribonuclease (RNH1)
Identifier: 15.3.6.2.2
Parent bin: RNA biosynthesis > RNA polymerase II-dependent transcription > transcription termination > R-loop removal
